Lysine biosynthesis in Candidatus Nitrosopelagicus brevis
Subsystem of KBase model GCF_000812185.1, a genome-scale metabolic model of Candidatus Nitrosopelagicus brevis. It holds 6 reactions and 1 gene.
The model file names no subsystems; reactions are grouped by the subsystem or pathway that their identifiers have in BiGG, VMH, KEGG or MetaCyc, so a group may be only a fragment of its pathway.

1. rxn03012 (rxn03012_c0), EC 3.5.99.-
   L-2-Amino-6-oxopimelate -> H2O + H+ + tetrahydrodipicolinate  (cytosol)

2. acetyl-CoA:2-oxoglutarate C-acetyltransferase (thioester-hydrolysing, carboxymethyl forming) (rxn00202_c0), EC 2.3.3.14, 4.1.3.21
   H2O + Acetyl-CoA + 2-Oxoglutarate -> CoA + H+ + Homocitrate  (cytosol)
   Genes: T478_RS05140

3. 2,3,4,5-Tetrahydrodipicolinate:NADP+ oxidoreductase (rxn02929_c0), EC 1.3.1.26
   NADPH + H+ + Dihydrodipicolinate -> NADP + tetrahydrodipicolinate  (cytosol)

4. UDP-N-acetylmuramoyl-L-alanyl-D-glutamate:(L)-meso-2,6-diaminoheptanedioate gamma-ligase (ADP-forming) (rxn02011_c0), EC 6.3.2.13
   ATP + meso-2,6-Diaminopimelate + UDP-N-acetylmuramoyl-L-alanyl-D-glutamate -> ADP + Phosphate + H+ + UDP-N-acetylmuramoyl-L-alanyl-D-gamma-glutamyl-meso-2-6-diaminopimelate  (cytosol)

5. UDP-N-acetylmuramoyl-L-alanyl-D-glutamyl-meso-2,6-diaminoheptanedioate:D-alanyl-D-alanine ligase(ADP-forming) (rxn03164_c0), EC 6.3.2.10, 6.3.2.15
   ATP + Ala-Ala + UDP-N-acetylmuramoyl-L-alanyl-D-gamma-glutamyl-meso-2-6-diaminopimelate -> ADP + Phosphate + H+ + UDP-N-acetylmuramoyl-L-alanyl-D-glutamyl-6-carboxy-L-lysyl-D-alanyl- D-alanine  (cytosol)

6. meso-2,6-diaminoheptanedioate carboxy-lyase (L-lysine-forming) (rxn00313_c0), EC 4.1.1.20
   H+ + meso-2,6-Diaminopimelate -> CO2 + L-Lysine  (cytosol)